Glycerolipid metabolism - Methylobacterium durans
KEGG pathway mets00561
Organism: Methylobacterium durans (Prokaryotes > Bacteria > Alphaproteobacteria > Methylobacterium)
Derived from the reference map by orthology, which does not show that the pathway is active here.
Class: Metabolism > Lipid metabolism

[Reactions]
  1-Acyl-sn-glycerol 3-phosphate => Phosphatidate. Phosphatidate + CoA <=> 1-Acyl-sn-glycerol 3-phosphate + Acyl-CoA (R02241, EC 2.3.1.51). Catalysed by 1-acyl-sn-glycerol-3-phosphate acyltransferase: DK389_11645.
  Glycerol => sn-Glycerol 3-phosphate. ATP + Glycerol <=> ADP + sn-Glycerol 3-phosphate (R00847, EC 2.7.1.30). Catalysed by glycerol kinase: glpK (DK389_05225).
  Acyl phosphate + sn-Glycerol 3-phosphate => 1-Acyl-sn-glycerol 3-phosphate. Acyl phosphate + sn-Glycerol 3-phosphate <=> 1-Acyl-sn-glycerol 3-phosphate + Orthophosphate (R12241, EC 2.3.1.275). Catalysed by acyl phosphate:glycerol-3-phosphate acyltransferase: DK389_20355.
  1,2-Diacyl-sn-glycerol => Phosphatidate. ATP + 1,2-Diacyl-sn-glycerol <=> ADP + Phosphatidate (R02240, EC 2.7.1.107). Catalysed by diacylglycerol kinase (ATP): DK389_18715.
  D-Glycerate => 2-Phospho-D-glycerate. D-Glycerate + ATP <=> 2-Phospho-D-glycerate + ADP (R08572, EC 2.7.1.165). Catalysed by glycerate 2-kinase: DK389_31340.
  Acyl-[acyl-carrier protein] => Acyl phosphate. Acyl-[acyl-carrier protein] + Orthophosphate <=> Acyl phosphate + Acyl-carrier protein (R12240, EC 2.3.1.274). Catalysed by phosphate acyltransferase: DK389_04150.
